Pathway: Amino sugar and nucleotide sugar metabolism - Acidovorax facilis
KEGG pathway afac00520
Organism: Acidovorax facilis (Prokaryotes > Bacteria > Betaproteobacteria > Acidovorax)
Genes are placed on KEGG's reference pathway by orthology. The organism may not use every step.
Only part of this genome's gene assignments is listed here.
Class: Metabolism > Glycan biosynthesis and metabolism

[UDP-Glc biosynthesis, Glc => UDP-Glc (module M00549, complete in this genome)]
(1) alpha-D-Glucose => alpha-D-Glucose 6-phosphate. ATP + alpha-D-Glucose <=> ADP + alpha-D-Glucose 6-phosphate (R01786, EC 2.7.1.2). Catalysed by glucokinase: glk (ACN9MJ_04810).
(2) alpha-D-Glucose 6-phosphate <=> D-Glucose 1-phosphate. D-Glucose 1-phosphate <=> alpha-D-Glucose 6-phosphate (R00959, EC 5.4.2.2). Catalysed by phosphomannomutase / phosphoglucomutase: ACN9MJ_12430.
(3) D-Glucose 1-phosphate <=> UDP-glucose. UTP + D-Glucose 1-phosphate <=> Diphosphate + UDP-glucose (R00289, EC 2.7.7.9). Catalysed by UTP--glucose-1-phosphate uridylyltransferase: galU (ACN9MJ_07230).

[UDP-GlcNAc biosynthesis, prokaryotes, Fru-6P => UDP-GlcNAc (module M00909, complete in this genome)]
(1) D-Fructose 6-phosphate => D-Glucosamine 6-phosphate. L-Glutamine + D-Fructose 6-phosphate <=> L-Glutamate + D-Glucosamine 6-phosphate (R00768, EC 2.6.1.16). Catalysed by glutamine---fructose-6-phosphate transaminase (isomerizing): glmS (ACN9MJ_21420).
(2) D-Glucosamine 6-phosphate <=> alpha-D-Glucosamine 1-phosphate. Reaction R02060.
(3) alpha-D-Glucosamine 1-phosphate => N-Acetyl-alpha-D-glucosamine 1-phosphate. Acetyl-CoA + alpha-D-Glucosamine 1-phosphate <=> CoA + N-Acetyl-alpha-D-glucosamine 1-phosphate (R05332, EC 2.3.1.157). Catalysed by bifunctional UDP-N-acetylglucosamine pyrophosphorylase / glucosamine-1-phosphate N-acetyltransferase: glmU (ACN9MJ_06070), glmU (ACN9MJ_21455).
(4) N-Acetyl-alpha-D-glucosamine 1-phosphate => UDP-N-acetyl-alpha-D-glucosamine. UTP + N-Acetyl-alpha-D-glucosamine 1-phosphate <=> Diphosphate + UDP-N-acetyl-alpha-D-glucosamine (R00416, EC 2.7.7.23). Catalysed by bifunctional UDP-N-acetylglucosamine pyrophosphorylase / glucosamine-1-phosphate N-acetyltransferase: glmU.

[Further reactions]
  D-Mannose 6-phosphate <=> D-Mannose 1-phosphate (R01818, EC 5.4.2.8). Catalysed by phosphomannomutase / phosphoglucomutase: ACN9MJ_12430.
  UDP-N-acetyl-alpha-D-glucosamine <=> UDP-N-acetyl-D-mannosamine (R00420, EC 5.1.3.14). Catalysed by UDP-N-acetylglucosamine 2-epimerase (non-hydrolysing): wecB (ACN9MJ_06115).
  Chitobiose => N-Acetyl-D-glucosamine. Chitobiose + H2O <=> 2 N-Acetyl-D-glucosamine (R00022, EC 3.2.1.52). Catalysed by beta-N-acetylhexosaminidase: nagZ (ACN9MJ_18555).
  alpha-D-Glucose 6-phosphate <=> beta-D-Fructose 6-phosphate (R02740, EC 5.3.1.9). Catalysed by glucose-6-phosphate isomerase: pgi (ACN9MJ_04825).
  alpha-D-Glucose 6-phosphate <=> D-Fructose 6-phosphate (R13199, EC 5.3.1.9). Catalysed by glucose-6-phosphate isomerase: pgi.
  D-Glucose 1-phosphate <=> CDP-glucose. CTP + D-Glucose 1-phosphate <=> Diphosphate + CDP-glucose (R00956, EC 2.7.7.33). Catalysed by glucose-1-phosphate cytidylyltransferase: rfbF (ACN9MJ_22085).
  D-Fructose => D-Fructose 6-phosphate. ATP + D-Fructose <=> ADP + D-Fructose 6-phosphate (R00760, EC 2.7.1.4). Catalysed by fructokinase: ACN9MJ_21605.

[Modules complete in this genome]
  UDP-Glc biosynthesis, Glc => UDP-Glc (M00549)
  UDP-GlcNAc biosynthesis, prokaryotes, Fru-6P => UDP-GlcNAc (M00909)
  UDP-MurNAc biosynthesis, Fru-6P => UDP-MurNAc (M00995)
  GDP-Man biosynthesis, Fru-6P => GDP-Man (M01000)
